A KEGG organism pathway
Organism: Paenibacillus bovis (Prokaryotes > Bacteria > Bacilli > Paenibacillus)
Genes are placed on KEGG's reference pathway by orthology. The organism may not use every step.

## Reaction sequence 1
(1) Acetyl-CoA <=> Acetyl phosphate. Acetyl-CoA + Orthophosphate <=> CoA + Acetyl phosphate (R00230, EC 2.3.1.8). Catalysed by putative phosphotransacetylase: AR543_11595.
(2) Acetyl phosphate <=> Acetate. ATP + Acetate <=> ADP + Acetyl phosphate (R00315, EC 2.7.2.1). Catalysed by acetate kinase: AR543_16290.

## Further reactions
  Taurine => 5-L-Glutamyl-taurine. (5-L-Glutamyl)-peptide + Taurine <=> Peptide + 5-L-Glutamyl-taurine (R01687, EC 2.3.2.2). Catalysed by gamma-glutamyltranspeptidase / glutathione hydrolase: AR543_06835, AR543_10855.
  L-Alanine <=> Pyruvate. L-Alanine + NAD+ + H2O <=> Pyruvate + Ammonia + NADH + H+ (R00396, EC 1.4.1.1). Catalysed by alanine dehydrogenase: AR543_20450.

This pathway is Taurine and hypotaurine metabolism - Paenibacillus bovis.
KEGG pathway pbv00430
Class: Metabolism > Metabolism of other amino acids

## Modules complete in this genome
  Phosphate acetyltransferase-acetate kinase pathway, acetyl-CoA => acetate (M00579)
